Organism: Brassica oleracea
Source: PlantRegMap
Method: promoter motif matches that lie in conserved elements or pass the FunTFBS conservation filter

Targets with a functional binding site (FunTFBS) (70):
LOC106329999, LOC106318674, LOC106292620, LOC106301162, LOC106293423, LOC106316544, LOC106292281, LOC106319315, LOC106297884, LOC106333360, LOC106343249, TRNAP-UGG, TRNAM-CAU, LOC106341808, LOC106336492, LOC106319711, LOC106295363, LOC106343091, LOC106326325, LOC106300303, LOC106305355, LOC106309521, LOC106334830, LOC106345143, LOC106337688,
LOC106331108, LOC106316512, LOC106337153, LOC106314261, LOC106312775, LOC106320456, LOC106296102, LOC106303604, LOC106321197, LOC106332542, LOC106306655, LOC106335564, LOC106307753, LOC106318799, LOC106301233, LOC106316626, LOC106315271, LOC106316193, LOC106317121, LOC106341828, LOC106310773, LOC106313368, LOC106322837, LOC106293732, LOC106327954,
LOC106309703, LOC106308503, LOC106303700, LOC106294503, LOC106299815, TRNAR-CCU, LOC106337493, LOC106310878, LOC106298785, LOC106318635, LOC106328068, LOC106316976, LOC106342034, LOC106293691, LOC106313421, TRNAK-CUU, LOC106341825, LOC106310235, LOC106325688, LOC106302712

Targets with a motif in a conserved element (246):
LOC106303515, LOC106301100, LOC106332598, LOC106339826, LOC106327316, LOC106317674, LOC106343254, LOC106329055, LOC106299151, LOC106331800, LOC106324768, LOC106306432, LOC106333937, LOC106332131, LOC106316883, LOC106323461, LOC106296948, LOC106344910, LOC106327132, LOC106313721, LOC106339683, LOC106322770, LOC106337966, LOC106312287, LOC106328947,
LOC106317263, LOC106319042, LOC106332289, LOC106334571, LOC106315456, LOC106326935, LOC106321522, LOC106334407, LOC106313493, LOC106340812, LOC106313686, LOC106304964, LOC106297560, LOC106324406, LOC106313684, LOC106333091, LOC106337829, LOC106339306, LOC106294790, LOC106335478, LOC106294393, LOC106306705, LOC106342100, LOC106314995, LOC106311639,
LOC106308160, LOC106300166, LOC106324962, LOC106298902, LOC106341971, LOC106339437, LOC106326569, LOC106300281, LOC106292827, LOC106325697, LOC106328606, LOC106317396, LOC106310094, LOC106321208, LOC106334141, LOC106320891, LOC106320874, LOC106310503, LOC106327864, LOC106321182, LOC106301489, LOC106307044, LOC106337256, trnS, LOC106310945,
LOC106299885, LOC106311034, LOC106313806, LOC106315656, LOC106310229, TRNAS-UGA, LOC106332329, LOC106305992, LOC106332635, LOC106331480, LOC106314960, LOC106334925, LOC106341282, LOC106320202, LOC106295326, LOC106337424, LOC106331237, LOC106318108, LOC106296236, LOC106327353, LOC106327886, LOC106301429, LOC106343882, LOC106313939, LOC106320692,
LOC106318274, LOC106293461, LOC106328164, LOC106293789, LOC106325770, LOC106312540, LOC106325896, LOC106328891, LOC106305981, LOC106338927, LOC106314508, LOC106320690, LOC106325288, LOC106333743, LOC106318682, LOC106333733, LOC106323050, LOC106295544, LOC106318384, LOC106328828, orf117b, LOC106302077, LOC106307415, LOC106331057, LOC106304252,
LOC106310393, LOC106331482, LOC106311088, LOC106332338, LOC106315821, LOC106319735, LOC106330788, LOC106300655, LOC106303103, LOC106300954, LOC106310559, LOC106340483, LOC106333306, LOC106310367, LOC106306967, LOC106343798, LOC106339161, LOC106293655, LOC106315615, LOC106315984, LOC106311661, LOC106318741, LOC106344855, LOC106308236, LOC106317894,
LOC106333327, LOC106292278, LOC106295473, orf101f, LOC106316999, LOC106299514, LOC106327004, LOC106340229, LOC106312971, LOC106303695, LOC106332763, LOC106335235, LOC106314089, LOC106320938, LOC106318441, LOC106300397, LOC106292649, TRNAY-GUA, LOC106310218, LOC106323678, LOC106336858, LOC106328127, LOC106316417, LOC106300203, LOC106306792,
LOC106318622, LOC106298739, LOC106344812, LOC106307087, LOC106305656, LOC106328535, LOC106310862, LOC106295291, LOC106295567, LOC106328884, LOC106311155, LOC106332973, LOC106307320, LOC106331110, LOC106311492, LOC106331844, LOC106314974, LOC106333383, LOC106317815, rps12, LOC106311633, LOC106295986, LOC106299525, LOC106328276, LOC106301125,
LOC106342798, LOC106337716, TRNAN-GUU, LOC106343620, LOC106345137, LOC106309784, LOC106304351, LOC106318801, LOC106318868, LOC106309006, LOC106330295, LOC106301552, LOC106319376, LOC106335550, LOC106301579, LOC106300317, LOC106327148, LOC106319703, LOC106327957, LOC106303594, LOC106311459, LOC106330900, LOC106298525, LOC106302972, LOC106298508,
LOC106329932, LOC106344446, LOC106311937, LOC106321268, LOC106320967, LOC106333958, LOC106303751, LOC106307926, LOC106313017, LOC106295796, LOC106309665, LOC106330069, LOC106311472, LOC106343314, LOC106316606, LOC106335834, LOC106331729, LOC106336390, LOC106327794, LOC106329798, LOC106307227

Regulon: LOC106334996 targets
Product: zinc finger CCCH domain-containing protein 36-like
